L-phenylalanine degradation in Acinetobacter baumannii AB0057

Class: Amino-acid degradation. Proteins placed by automatic annotation (unreviewed entries).

Other members. Genes: AB57_3867 (A0A7U3Y9X0)
